A KEGG organism pathway
Organism: Natronobacterium lacisalsi (Prokaryotes > Archaea > Methanobacteriota > Natronobacterium)
Derived from the reference map by orthology, which does not show that the pathway is active here.

[Reaction sequence 1 (genes listed for only part of it)]
1) L-Glutamate => 4-Aminobutanoate. Reaction R00261. No gene is listed for this step.
2) 4-Aminobutanoate <=> Succinate semialdehyde. 4-Aminobutanoate + 2-Oxoglutarate <=> Succinate semialdehyde + L-Glutamate (R01648, EC 2.6.1.19). Catalysed by 4-aminobutyrate aminotransferase: CHINAEXTREME16270.
3) Succinate semialdehyde => Succinate. Succinate semialdehyde + NAD+ + H2O <=> Succinate + NADH + H+ (R00713, EC 1.2.1.16). Catalysed by succinate-semialdehyde dehydrogenase / glutarate-semialdehyde dehydrogenase: gabD2 (CHINAEXTREME12285). Alternatively: Succinate semialdehyde + NADP+ + H2O <=> Succinate + NADPH + H+ (R00714, EC 1.2.1.16, 1.2.1.79). Catalysed by succinate-semialdehyde dehydrogenase / glutarate-semialdehyde dehydrogenase: gabD2.

[Further reactions]
L-Glutamate <=> Ammonia + 2-Oxoglutarate. L-Glutamate + NAD+ + H2O <=> 2-Oxoglutarate + Ammonia + NADH + H+ (R00243, EC 1.4.1.3). Catalysed by glutamate dehydrogenase (NAD(P)+): CHINAEXTREME19290, CHINAEXTREME19305.
L-Glutamate <=> Ammonia + 2-Oxoglutarate. L-Glutamate + NADP+ + H2O <=> 2-Oxoglutarate + Ammonia + NADPH + H+ (R00248, EC 1.4.1.3). Catalysed by glutamate dehydrogenase (NAD(P)+): CHINAEXTREME19290, CHINAEXTREME19305.
L-Glutamate => L-Glutamine. ATP + L-Glutamate + Ammonia <=> ADP + Orthophosphate + L-Glutamine (R00253, EC 6.3.1.2). Catalysed by glutamine synthetase: CHINAEXTREME07425, CHINAEXTREME17880.
L-Glutamine => Ammonia + L-Glutamate. L-Glutamine + H2O <=> L-Glutamate + Ammonia (R00256, EC 3.5.1.2, 6.3.5.5). Catalysed by carbamoyl-phosphate synthase large subunit: CHINAEXTREME17985; carbamoyl-phosphate synthase small subunit: CHINAEXTREME01090; phosphoribosylformylglycinamidine synthase subunit PurQ / glutaminase: CHINAEXTREME01590.
L-Glutamine => Carbamoyl phosphate. 2 ATP + L-Glutamine + HCO3- + H2O <=> 2 ADP + Orthophosphate + L-Glutamate + Carbamoyl phosphate (R00575, EC 6.3.5.5). Catalysed by carbamoyl-phosphate synthase large subunit: CHINAEXTREME17985; carbamoyl-phosphate synthase small subunit: CHINAEXTREME01090.
L-Glutamine => D-Glucosamine 6-phosphate. L-Glutamine + D-Fructose 6-phosphate <=> L-Glutamate + D-Glucosamine 6-phosphate (R00768, EC 2.6.1.16). Catalysed by glutamine---fructose-6-phosphate transaminase (isomerizing): CHINAEXTREME04835, CHINAEXTREME10565, CHINAEXTREME14110, CHINAEXTREME16430.
L-Glutamine => 5-Phosphoribosylamine. 5-Phosphoribosylamine + Diphosphate + L-Glutamate <=> L-Glutamine + 5-Phospho-alpha-D-ribose 1-diphosphate + H2O (R01072, EC 2.4.2.14). Catalysed by amidophosphoribosyltransferase: CHINAEXTREME10045.
Pyruvate => L-Alanine. L-Alanine + NAD+ + H2O <=> Pyruvate + Ammonia + NADH + H+ (R00396, EC 1.4.1.1). Catalysed by alanine dehydrogenase: CHINAEXTREME03375, CHINAEXTREME15445.
L-Alanine => Pyruvate. L-Alanine + Glyoxylate <=> Pyruvate + Glycine (R00369, EC 2.6.1.44). Catalysed by alanine-glyoxylate transaminase / serine-glyoxylate transaminase / serine-pyruvate transaminase: CHINAEXTREME14780.
L-Aspartate <=> Oxaloacetate. L-Aspartate + 2-Oxoglutarate <=> Oxaloacetate + L-Glutamate (R00355, EC 2.6.1.1). Catalysed by aspartate aminotransferase: CHINAEXTREME20140, CHINAEXTREME13150, CHINAEXTREME10220.
L-Aspartate => Oxaloacetate. L-Aspartate + H2O + Oxygen <=> Oxaloacetate + Ammonia + Hydrogen peroxide (R00357, EC 1.4.3.16). Catalysed by L-aspartate oxidase: CHINAEXTREME02125.
L-Asparagine => L-Aspartate. L-Asparagine + H2O <=> L-Aspartate + Ammonia (R00485, EC 3.5.1.1). Catalysed by L-asparaginase: CHINAEXTREME11960; L-asparaginase / beta-aspartyl-peptidase: CHINAEXTREME01755.
L-Aspartate <=> L-Asparagine. ATP + L-Aspartate + L-Glutamine + H2O <=> AMP + Diphosphate + L-Asparagine + L-Glutamate (R00578, EC 6.3.5.4). Catalysed by asparagine synthase (glutamine-hydrolysing): CHINAEXTREME09590, CHINAEXTREME09970, CHINAEXTREME15415.
L-Aspartate => N6-(1,2-Dicarboxyethyl)-AMP. GTP + IMP + L-Aspartate <=> GDP + Orthophosphate + N6-(1,2-Dicarboxyethyl)-AMP (R01135, EC 6.3.4.4). Catalysed by adenylosuccinate synthase: CHINAEXTREME19875.
N6-(1,2-Dicarboxyethyl)-AMP => Fumarate. N6-(1,2-Dicarboxyethyl)-AMP <=> Fumarate + AMP (R01083, EC 4.3.2.2). Catalysed by adenylosuccinate lyase: CHINAEXTREME01125.
L-Aspartate => N-Carbamoyl-L-aspartate. Carbamoyl phosphate + L-Aspartate <=> Orthophosphate + N-Carbamoyl-L-aspartate (R01397, EC 2.1.3.2). Catalysed by aspartate carbamoyltransferase catalytic subunit: CHINAEXTREME12120; aspartate carbamoyltransferase regulatory subunit: CHINAEXTREME12115.
L-Aspartate => N-(L-Arginino)succinate. ATP + L-Citrulline + L-Aspartate <=> AMP + Diphosphate + N-(L-Arginino)succinate (R01954, EC 6.3.4.5). Catalysed by argininosuccinate synthase: CHINAEXTREME04230.
N-(L-Arginino)succinate => Fumarate. N-(L-Arginino)succinate <=> Fumarate + L-Arginine (R01086, EC 4.3.2.1). Catalysed by argininosuccinate lyase: CHINAEXTREME04225.

The pathway described above: Alanine, aspartate and glutamate metabolism - Natronobacterium lacisalsi
KEGG pathway hlc00250
Class: Metabolism > Amino acid metabolism
